L-tryptophan degradation via pyruvate pathway in Vibrio ezurae NBRC 102218

Class: Amino-acid degradation. Proteins placed by automatic annotation (unreviewed entries).

Sub-pathway: indole and pyruvate from L-tryptophan
Step 1 of 1: tryptophanase (EC 4.1.99.1). Genes: tnaA (VEZ01S_18_00040, U3CN92)
  L-tryptophan + H2O = indole + pyruvate + NH4(+) [RHEA:19553]
